FAD biosynthesis in Desmodus rotundus

Class: Cofactor biosynthesis. Proteins placed by automatic annotation (unreviewed entries).

Sub-pathway: FAD from FMN
Step 1 of 1: FAD synthase (EC 2.7.7.2). Genes: K9IT25
  FMN + ATP + H(+) = FAD + diphosphate [RHEA:17237]
